Organism: Carica papaya
Source: MapMan bin assignment (PLAZA 5.0)

Genes assigned to this bin (1):
- Cpa.g.c32742

MapMan bin: Cellular respiration > oxidative phosphorylation > NADH dehydrogenase complex > non-core modules > component NDUFC1
Identifier: 2.4.1.4.6
Parent bin: Cellular respiration > oxidative phosphorylation > NADH dehydrogenase complex > non-core modules
